Pathway: Apoptosis - multiple species - Drosophila yakuba
KEGG pathway dya04215
Organism: Drosophila yakuba (Eukaryotes > Animals > Insects > Diptera)
The steps and any description are KEGG's general ones. This genome's genes are matched to them by orthology.
Class: Cellular Processes > Cell growth and death

Apoptosis is an evolutionarily conserved process used by multicellular organisms to developmentally regulate cell number or to eliminate cells that are potentially detrimental to the organism. The major players are caspases, caspase inhibitors, members of the Bcl-2 family of pro- and anti-apoptotic proteins and adaptors of the Ced-4/APAF-1 type. Mammals, by comparison with Caenorhabditis and Drosophila, exhibit highly complex extrinsic and intrinsic pathways for apoptosis induction. However, recent analyses of whole genome sequences from cnidarians (e.g. Hydra) suggest that the caspase and Bcl-2 families were already highly complex in cnidarians and that Caenorhabditis and Drosophila lost many of the genes involved in apoptosis.

Interactions and regulation (reference wiring, genes placed by orthology):
Dyak_GE10264 [FADD] activates Dyak_Dredd.
Dyak_Dredd activates Dyak_GE23886 [CASP7]/Dyak_GE26146 [CASP7].
Dyak_GE26447 [HTRA2] inhibits Dyak_Iap2/Dyak_GE10116 [BIRC5].
Dyak_Iap2/Dyak_GE10116 [BIRC5] inhibits Dyak_GE23886 [CASP7]/Dyak_GE26146 [CASP7].
Dyak_GE15652 [SEPT4] inhibits Dyak_Iap2/Dyak_GE10116 [BIRC5].
Dyak_GE12756 [CYC]/Dyak_GE12757 [CYC] activates Dyak_GE11637 [APAF1].
Dyak_GE15508 [WGN] indirectly activates Dyak_GE26274 [JNK].
Dyak_GE26274 [JNK] indirectly activates Dyak_GE11637 [APAF1].
Dyak_GE11637 [APAF1] activates Dyak_GE21731 [DRONC].
Dyak_GE21731 [DRONC] activates Dyak_GE23886 [CASP7]/Dyak_GE26146 [CASP7] and Dyak_GE14302 [DCP1].
Dyak_GE19062 [BOK] inhibits Dyak_GE12374 [BUFFY].
Dyak_GE12374 [BUFFY] indirectly inhibits Dyak_GE11637 [APAF1].
Dyak_GE22078 [GRIM] inhibits Dyak_GE22287 [BIRC7_8]/Dyak_GE23121 [BIRC7_8].
Dyak_GE22287 [BIRC7_8]/Dyak_GE23121 [BIRC7_8] inhibits Dyak_GE23886 [CASP7]/Dyak_GE26146 [CASP7] and Dyak_GE14302 [DCP1].
Dyak_GE22287 [BIRC7_8]/Dyak_GE23121 [BIRC7_8] inhibits Dyak_GE21731 [DRONC] by ubiquitination.
Dyak_GE22077 [RPR] inhibits Dyak_GE22287 [BIRC7_8]/Dyak_GE23121 [BIRC7_8].
Dyak_GE22086 [HID] inhibits Dyak_GE22287 [BIRC7_8]/Dyak_GE23121 [BIRC7_8].

Genes:
Dyak_GE10116: uncharacterized protein [K08731]
Dyak_GE10264: uncharacterized protein [K02373]
Dyak_Atg6 (Dyak_GE10833): Atg6 [K08334]
Dyak_GE11637: uncharacterized protein [K02084]
Dyak_GE12374: uncharacterized protein, isoform B [K20017]
Dyak_GE12756: uncharacterized protein, isoform A [K08738]
Dyak_GE12757: uncharacterized protein [K08738]
Dyak_Iap2 (Dyak_GE14118): Iap2 [K16060]
Dyak_GE14302: uncharacterized protein, isoform B [K20008; EC 3.4.22.-]
Dyak_GE15508: uncharacterized protein [K16679]
Dyak_GE15652: uncharacterized protein, isoform A [K16943]
Dyak_Dredd (Dyak_GE16575): dredd [K04398; EC 3.4.22.61]
Dyak_GE19062: uncharacterized protein, isoform A [K02561]
Dyak_GE21731: uncharacterized protein [K20009; EC 3.4.22.-]
Dyak_GE22077: uncharacterized protein [K20014]
Dyak_GE22078: uncharacterized protein [K20018]
Dyak_GE22086: uncharacterized protein [K20016]
Dyak_GE22287: uncharacterized protein, isoform A [K16061]
Dyak_GE23121: uncharacterized protein, isoform A [K16061]
Dyak_GE23886: uncharacterized protein [K04397; EC 3.4.22.60]
Dyak_GE24690: uncharacterized protein, isoform B [K10586; EC 2.3.2.23]
Dyak_GE26146: uncharacterized protein [K04397; EC 3.4.22.60]
Dyak_GE26274: uncharacterized protein [K04440; EC 2.7.11.24]
Dyak_GE26447: uncharacterized protein [K08669; EC 3.4.21.108]
